MapMan bin: Cellular respiration > oxidative phosphorylation > NADH dehydrogenase complex > non-core modules > component P1
Species: Chara braunii
Database: MapMan bin assignment (PLAZA 5.0)
Identifier: 2.4.1.4.8
Parent bin: Cellular respiration > oxidative phosphorylation > NADH dehydrogenase complex > non-core modules

Genes assigned to this bin (1):
- CBR_g8533
